# Bostr.2128s0015 targets

Organism: Boechera stricta
Source: PlantRegMap
Method: promoter scan with the factor's binding motif, no further support

Genes with the motif in their promoter (138):
Bostr.10273s0161, Bostr.7867s1608, Bostr.13671s0357, Bostr.2570s0150, Bostr.27991s0059, Bostr.13175s0108, Bostr.20129s0349, Bostr.27895s0006, Bostr.30057s0066, Bostr.6758s0040, Bostr.0556s0367, Bostr.13175s0107, Bostr.13158s0310, Bostr.26527s0199, Bostr.6251s0139, Bostr.19424s0842, Bostr.23794s0678, Bostr.20505s0049, Bostr.13158s0201, Bostr.26527s0138, Bostr.19424s0811, Bostr.0697s0080, Bostr.26527s0054, Bostr.3359s0044, Bostr.23794s0060,
Bostr.25463s0284, Bostr.13671s0382, Bostr.13158s0230, Bostr.22495s0008, Bostr.7867s0819, Bostr.0568s0189, Bostr.25219s0432, Bostr.7867s0276, Bostr.26833s0858, Bostr.19424s0406, Bostr.2902s0216, Bostr.14419s0042, Bostr.26959s0380, Bostr.7867s0296, Bostr.11797s0001, Bostr.0556s0167, Bostr.10323s0001, Bostr.7867s0973, Bostr.12659s0395, Bostr.7867s0054, Bostr.1040s0058, Bostr.29223s0173, Bostr.2570s0263, Bostr.7128s0523, Bostr.15697s0390,
Bostr.28625s0009, Bostr.20505s0046, Bostr.3148s0184, Bostr.0697s0010, Bostr.26675s0033, Bostr.26527s0194, Bostr.7128s0693, Bostr.28625s0232, Bostr.13158s0089, Bostr.7128s0249, Bostr.7867s0325, Bostr.22252s0203, Bostr.0568s0317, Bostr.7128s0242, Bostr.9638s0035, Bostr.15774s0076, Bostr.3359s0176, Bostr.0597s0052, Bostr.25570s0025, Bostr.10199s0120, Bostr.0556s0795, Bostr.26959s0320, Bostr.12659s0394, Bostr.30275s0472, Bostr.13129s0461,
Bostr.19424s0948, Bostr.9638s0040, Bostr.25993s0516, Bostr.3288s0092, Bostr.23794s0764, Bostr.23794s0154, Bostr.7903s0091, Bostr.13158s0090, Bostr.1774s0017, Bostr.9638s0128, Bostr.13083s0045, Bostr.20910s0017, Bostr.23794s0693, Bostr.20903s0047, Bostr.26527s0286, Bostr.26833s0117, Bostr.30275s0420, Bostr.13671s0036, Bostr.19424s0792, Bostr.7867s1059, Bostr.25219s0063, Bostr.23794s0209, Bostr.26833s0092, Bostr.2128s0123, Bostr.20129s0303,
Bostr.13129s0253, Bostr.20903s0149, Bostr.0556s0203, Bostr.13129s0460, Bostr.26675s0309, Bostr.3288s0039, Bostr.3640s0170, Bostr.1460s0176, Bostr.3148s0144, Bostr.20129s0028, Bostr.20903s0036, Bostr.2570s0292, Bostr.29044s0115, Bostr.23794s0007, Bostr.7867s1455, Bostr.26959s0306, Bostr.0568s0326, Bostr.26675s0163, Bostr.0697s0045, Bostr.13129s0288, Bostr.20332s0003, Bostr.6864s0076, Bostr.0697s0012, Bostr.7867s1236, Bostr.7867s0974,
Bostr.3877s0033, Bostr.26833s0152, Bostr.29827s0141, Bostr.25463s0090, Bostr.26833s0042, Bostr.20505s0079, Bostr.23794s0266, Bostr.29223s0104, Bostr.5022s0086, Bostr.13671s0279, Bostr.2021s0087, Bostr.30275s0454, Bostr.3359s0175
